Pyridoxine 5'-phosphate biosynthesis in Micrurus fulvius

Class: Cofactor biosynthesis. Proteins placed by automatic annotation (unreviewed entries).

Sub-pathway: pyridoxine 5'-phosphate from D-erythrose 4-phosphate
Step 3 of 5: phosphoserine transaminase (EC 2.6.1.52). Genes: U3FBT3
  4-(phosphooxy)-L-threonine + 2-oxoglutarate = (R)-3-hydroxy-2-oxo-4-phosphooxybutanoate + L-glutamate [RHEA:16573]
  O-phospho-L-serine + 2-oxoglutarate = 3-phosphooxypyruvate + L-glutamate [RHEA:14329]
